EMBL GEMs Herpetosiphon geysericola DSM 7119: Pentose phosphate pathway
Organism: Herpetosiphon geysericola DSM 7119
9 reactions and 7 genes.
The model file names no subsystems; reactions are grouped by the subsystem or pathway that their identifiers have in BiGG, VMH, KEGG or MetaCyc, so a group may be only a fragment of its pathway.

- NADP+ + Beta D glucose 6 phosphate => 6-phospho-D-glucono-1,5-lactone + H+ + NADPH in the cytosol. Beta-D-Glucose-6-phosphate NADP+ 1-oxoreductase (EC 1.1.1.49), encoded by WP_054533478.1.
- D-Glucose 6-phosphate + NADP+ <=> 6-phospho-D-glucono-1,5-lactone + H+ + NADPH in the cytosol. Glucose 6-phosphate dehydrogenase (EC 1.1.1.49), encoded by WP_054533478.1.
- 6-phospho-D-glucono-1,5-lactone + H2O => 6-Phospho-D-gluconate + H+ in the cytosol. 6-phosphogluconolactonase (EC 3.1.1.31), encoded by WP_054533476.1.
- 6-Phospho-D-gluconate + NADP+ => CO2 + NADPH + D-Ribulose 5-phosphate in the cytosol. Phosphogluconate dehydrogenase (EC 1.1.1.44), encoded by WP_054535402.1.
- D-Ribulose 5-phosphate <=> D-Xylulose 5-phosphate in the cytosol. Ribulose 5-phosphate 3-epimerase (EC 5.1.3.1), encoded by WP_054532507.1.
- Alpha-D-Ribose 5-phosphate + D-Xylulose 5-phosphate <=> Glyceraldehyde 3-phosphate + Sedoheptulose 7-phosphate in the cytosol. Transketolase (EC 2.2.1.1), encoded by WP_083469616.1.
- Glyceraldehyde 3-phosphate + Sedoheptulose 7-phosphate <=> D-Erythrose 4-phosphate + D-Fructose 6-phosphate in the cytosol. Transaldolase (EC 2.2.1.2), encoded by WP_054532892.1.
- D-Erythrose 4-phosphate + D-Xylulose 5-phosphate <=> D-Fructose 6-phosphate + Glyceraldehyde 3-phosphate in the cytosol. Transketolase (EC 2.2.1.1), encoded by WP_083469616.1.
- Alpha-D-Ribose 5-phosphate <=> D-Ribulose 5-phosphate in the cytosol. Ribose-5-phosphate isomerase (EC 5.3.1.6), encoded by WP_054532396.1.

Genes: WP_054533478.1, WP_054535402.1, WP_054533476.1, WP_054532507.1, WP_054532396.1, WP_054532892.1, WP_083469616.1